A KEGG organism pathway
Organism: Chondromyces crocatus (Prokaryotes > Bacteria > Myxococcota > Chondromyces)
Genes are placed on KEGG's reference pathway by orthology. The organism may not use every step.

## Genes
CMC5_050980: uncharacterized protein [K10773; EC 3.2.2.-, 4.2.99.18]
nth (CMC5_032300): endonuclease III [K10773; EC 3.2.2.-, 4.2.99.18]
ung (CMC5_032310): uracil-DNA glycosylase [K03648; EC 3.2.2.27]
CMC5_051160: adenine glycosylase [K03575; EC 3.2.2.31]
mutM (CMC5_002320): formamidopyrimidine-DNA glycosylase [K10563; EC 3.2.2.23, 4.2.99.18]
CMC5_018860: DNA glycosylase [K05522; EC 3.2.2.-, 4.2.99.18]
CMC5_052450: DNA-3-methyladenine glycosylase [K13529; EC 3.2.2.21]
CMC5_057420: DNA-3-methyladenine glycosylase [K01246; EC 3.2.2.20]
CMC5_016790: DNA glycosylase [K03649; EC 3.2.2.28]
CMC5_004240: uncharacterized protein [K21929; EC 3.2.2.27]
xth (CMC5_006560): exodeoxyribonuclease III [K01142; EC 3.1.11.2]
xth (CMC5_037880): exodeoxyribonuclease III [K01142; EC 3.1.11.2]
polA (CMC5_003550): DNA polymerase I [K02335; EC 2.7.7.7]
CMC5_059150: single-stranded DNA exonuclease [K07462; EC 3.1.-.-]
CMC5_039580: DNA ligase [K01972; EC 6.5.1.2]

Name of this pathway: Base excision repair - Chondromyces crocatus
KEGG pathway ccro03410
Class: Genetic Information Processing > Replication and repair

Base excision repair (BER) is the predominant DNA damage repair pathway for the processing of small base lesions, derived from oxidation and alkylation damages. BER is normally defined as DNA repair initiated by lesion-specific DNA glycosylases and completed by either of the two sub-pathways: short-patch BER where only one nucleotide is replaced and long-patch BER where 2-13 nucleotides are replaced. Each sub-pathway of BER relies on the formation of protein complexes that assemble at the site of the DNA lesion and facilitate repair in a coordinated fashion. This process of complex formation appears to provide an increase in specificity and efficiency to the BER pathway, thereby facilitating the maintenance of genome integrity by preventing the accumulation of highly toxic repair intermediates.
